Malonyl-CoA biosynthesis in Pararhodospirillum photometricum DSM 122

Class: Lipid metabolism. Proteins placed by automatic annotation (unreviewed entries).

Sub-pathway: malonyl-CoA from acetyl-CoA
Step 1 of 1: biotin carboxylase (EC 6.3.4.14). Genes: RSPPHO_00976 (H6SRS3)
  N(6)-biotinyl-L-lysyl-[protein] + hydrogencarbonate + ATP = N(6)-carboxybiotinyl-L-lysyl-[protein] + ADP + phosphate + H(+) [RHEA:13501]
Step 1 of 1: acetyl-CoA carboxytransferase (EC 2.1.3.15). Genes: accA (RSPPHO_00106, H6SIV5), accD (RSPPHO_02317, H6SLS8)
  N(6)-carboxybiotinyl-L-lysyl-[protein] + acetyl-CoA = N(6)-biotinyl-L-lysyl-[protein] + malonyl-CoA [RHEA:54728]
